# Hippo signaling pathway - multiple species - Antennarius striatus (striated frogfish)
KEGG pathway astr04392
Organism: Antennarius striatus (striated frogfish) (Eukaryotes > Animals > Fishes > other Teleostei)
The steps and any description are KEGG's general ones. This genome's genes are matched to them by orthology.
Class: Environmental Information Processing > Signal transduction

## Interactions and regulation (reference wiring, genes placed by orthology)
Key: -> activation, -| inhibition, => induced expression, =| repressed expression, --- binding, -+- dissociation, ..> indirect effect, -/- lost interaction, ... state change.
dchs1b/137597079 [DCHS1_2] -> the complex of wwc1 + nf2a/nf2b + frmd6/zgc:172136 (indirect effect)
fat4 -> the complex of wwc1 + nf2a/nf2b + frmd6/zgc:172136 (indirect effect)
csnk1e/137609606 [CSNK1E] -> the complex of wwc1 + nf2a/nf2b + frmd6/zgc:172136 (indirect effect)
wwc1 -> sav1 (indirect effect)
ajuba/wtip/137601955 [AJUBA] -| sav1; lats2/lats1
lats2/lats1 -| yap1/137606443 [YAP1] (phosphorylation)
yap1/137606443 [YAP1] --- tead3a
dchs1b/137597079 [DCHS1_2] -> the complex of wwc1 + nf2a/nf2b (indirect effect)
fat4 -> the complex of wwc1 + nf2a/nf2b (indirect effect)
csnk1e/137609606 [CSNK1E] -> the complex of wwc1 + nf2a/nf2b (indirect effect)
wwc1 -> sav1 (indirect effect)
lats2/lats1 -| yap1/137606443 [YAP1]
pak1 -> tead3a (indirect effect)

## Genes
pak1 (137596405): (RefSeq) serine/threonine-protein kinase PAK 1 isoform X1 [K04409; EC 2.7.11.1]
mob1a (137592219): MOB kinase activator 1 [K06685]
137608033: MOB kinase activator 1 [K06685]
lats2 (137604713): (RefSeq) serine/threonine-protein kinase LATS2 [K08791; EC 2.7.11.1]
lats1 (137613718): (RefSeq) serine/threonine-protein kinase LATS1 [K08791; EC 2.7.11.1]
csnk1e (137587995): (RefSeq) casein kinase I [K08960; EC 2.7.11.1]
137609606: casein kinase I [K08960; EC 2.7.11.1]
tead3a (137601908): transcriptional enhancer factor TEF-5 [K09448]
137595022: Ras association domain-containing protein 1 [K09850]
rassf1 (137595442): Ras association domain-containing protein 1 [K09850]
rassf2b (137592835): Ras association domain-containing protein 2/4 [K09851]
rassf4a (137603406): Ras association domain-containing protein 2/4 [K09851]
rassf6 (137608618): Ras association domain-containing protein 6 [K09854]
137597079: protocadherin-16/23 [K16507]
dchs1b (137606156): protocadherin-16/23 [K16507]
fat4 (137602321): protocadherin Fat 4 [K16669]
ajuba (137590880): LIM domain-containing protein [K16682]
wtip (137596764): LIM domain-containing protein [K16682]
137601955: LIM domain-containing protein [K16682]
nf2a (137592284): merlin [K16684]
nf2b (137606696): merlin [K16684]
wwc1 (137605836): protein KIBRA [K16685]
sav1 (137610732): scaffold protein salvador [K16686]
yap1 (137596864): transcriptional coactivator YAP1 [K16687]
137606443: transcriptional coactivator YAP1 [K16687]
zgc:172136 (137603558): FERM domain-containing protein 1 [K16821]
frmd6 (137611006): FERM domain-containing protein 6 [K16822]
